(S)-allantoin degradation in Paenibacillus swuensis

Class: Nitrogen metabolism. Proteins placed by automatic annotation (unreviewed entries).

Sub-pathway: allantoate from (S)-allantoin
Step 1 of 1: allantoinase (EC 3.5.2.5). Genes: allB (SY83_16750, A0A172TKU2)
  (S)-allantoin + H2O = allantoate + H(+) [RHEA:17029]
